Organism: Schrenkiella parvula
Source: MapMan bin assignment (PLAZA 5.0)

Genes assigned to this bin (3):
- Sp1g03560
- Sp2g19270
- Sp4g15450

MapMan bin: Lipid metabolism > lipid degradation > fatty acid degradation > core beta-oxidation > 3-ketoacyl-CoA thiolase (KAT)
Identifier: 5.7.3.2.3
Parent bin: Lipid metabolism > lipid degradation > fatty acid degradation > core beta-oxidation
